Retinol metabolism in Haemonchus contortus
Subsystem of egg_c (haecon-GEM), a genome-scale metabolic model of Haemonchus contortus. It holds 37 reactions and 19 genes.

reaction | equation | compartment | EC | gene rule | PMID
MAR06632: retinol: NADP+ oxidoreductase | NADP+ + retinol -> H+ + NADPH + retinal | endoplasmic reticulum | 1.1.1.300 | V3C99_013773 or V3C99_013775 or V3C99_015840 or V3C99_016856 | -
MAR06673 | retinal -> 13-cis-retinal | endoplasmic reticulum | - | - | -
MAR06678 | 13-cis-retinal + H+ + NADPH + O2 -> 4-OH-13-cis-retinal + H2O + NADP+ | endoplasmic reticulum | 1.14.-.- | - | -
MAR06649 | H+ + NADPH + O2 + retinal -> 4-OH-retinal + H2O + NADP+ | endoplasmic reticulum | 1.14.14.1 | - | -
MAR06657 | H+ + NADPH + O2 + retinoate -> 18-hydroxy-all-trans-retinoate + H2O + NADP+ | cytosol | 1.14.14.1 | V3C99_014759 or V3C99_014761 or V3C99_015041 or V3C99_015153 | -
MAR06658 | H+ + NADPH + O2 + retinoate -> 18-hydroxy-all-trans-retinoate + H2O + NADP+ | endoplasmic reticulum | 1.14.14.1 | V3C99_014759 or V3C99_014761 or V3C99_015041 or V3C99_015153 | -
MAR06660 | retinoate -> 9-cis-retinoate | endoplasmic reticulum | - | - | -
MAR06652 | 9-cis-retinoate + 2 H+ + NADH -> 9-cis-retinal + H2O + NAD+ | endoplasmic reticulum | 1.2.1.36 | V3C99_013685 or V3C99_013686 | -
MAR06654 | 9-cis-retinal + H+ + NADPH + O2 -> H2O + NADP+ + 4-OH-9-cis-retinal | endoplasmic reticulum | 1.14.14.1 | - | -
MAR06656 | H+ + NADPH + O2 + 4-OH-9-cis-retinal -> 4-oxo-9-cis-retinal + 2 H2O + NADP+ | endoplasmic reticulum | 1.14.14.1 | - | -
MAR06665 | 9-cis-retinoate + NADPH + O2 -> 4-oxo-9-cis-retinoate + H+ + H2O + NADP+ | endoplasmic reticulum | 1.14.-.- | - | -
MAR06669 | 4-oxo-9-cis-retinoate + UDP-glucuronate -> 4-oxo-9-cis-retinoyl-beta-glucuronide + UDP | endoplasmic reticulum | 2.4.1.17 | V3C99_007209 or V3C99_007211 or V3C99_007213 or V3C99_007214 or V3C99_007216 or V3C99_007540 | -
MAR08698 | 2 H+ + NADPH + retinoate -> H2O + NADP+ + retinal | cytosol | - | - | -
MAR06690 | PE-LD pool + retinal -> APE + H+ + H2O | cytosol | - | - | -
MAR06691 | APE + H+ + retinal -> A2PE-H2 + H2O | cytosol | - | - | -
MAR06692 | A2PE-H2 + FAD -> A2PE + FADH2 | cytosol | - | - | -
MAR06693 | A2PE + H2O -> H+ + N-retinylidene-N-retinylethanolamine + phosphatidate-LD-PE pool | cytosol | - | - | -
MAR08702 | retinal -> 9-cis-retinal | cytosol | - | - | -
MAR06644: 9-cis-retinol:NAD+ oxidoreductase | 9-cis-retinal + H+ + NADH -> 9-cis-retinol + NAD+ | cytosol | 1.1.1.105 | V3C99_004111 or V3C99_007878 or V3C99_015227 or V3C99_015840 or V3C99_016856 | -
MAR06651: all-trans-Retinal 11-cis-trans-isomerase | retinal -> 11-cis-retinal | cytosol | - | - | -
MAR06638: 11-cis-retinol:NAD+ oxidoreductase | 11-cis-retinal + H+ + NADH -> 11-cis-retinol + NAD+ | cytosol | 1.1.1.105 | V3C99_004111 or V3C99_007878 or V3C99_015840 or V3C99_016856 | -
MAR08709: 11-cis-retinol: NADP+ oxidoreductase | 11-cis-retinol + NADP+ -> 11-cis-retinal + H+ + NADPH | cytosol | 1.1.1.105 | V3C99_004111 or V3C99_007878 or V3C99_015840 or V3C99_016856 | -
MAR08711: all-trans-Retinol 11-cis-trans-isomerase | 11-cis-retinol -> retinol | cytosol | - | - | -
MAR06634 | NADPH + O2 + retinol -> 4-oxoretinol + H+ + H2O + NADP+ | cytosol | 1.14.-.- | - | -
MAR06641 | H+ + NADPH + O2 + retinol -> 4-hydroxyvitamin A1 + H2O + NADP+ | cytosol | 1.14.-.- | - | -
MAR08699 | 13-cis-retinoate + 2 H+ + NADPH -> 13-cis-retinal + H2O + NADP+ | cytosol | - | - | -
MAR06677 | 13-cis-retinal + H+ + NADPH + O2 -> 4-OH-13-cis-retinal + H2O + NADP+ | cytosol | 1.14.-.- | - | -
MAR06642 | H+ + NADPH + O2 + retinol -> 4-hydroxyvitamin A1 + H2O + NADP+ | endoplasmic reticulum | 1.14.-.- | - | -
MAR06655 | 4-OH-9-cis-retinal + H+ + NADPH + O2 -> 4-oxo-9-cis-retinal + 2 H2O + NADP+ | cytosol | 1.14.14.1 | - | -
MAR06664 | 9-cis-retinoate + NADPH + O2 -> 4-oxo-9-cis-retinoate + H+ + H2O + NADP+ | cytosol | 1.14.-.- | - | -
MAR06668 | 4-oxo-9-cis-retinoate + UDP-glucuronate -> 4-oxo-9-cis-retinoyl-beta-glucuronide + UDP | cytosol | 2.4.1.17 | V3C99_007209 or V3C99_007211 or V3C99_007213 or V3C99_007214 or V3C99_007216 or V3C99_007540 | -
MAR06682 | 13-cis-retinoate + H+ + NADPH + O2 -> 4-oxo-13-cis-retinoate + H2O + NADP+ | endoplasmic reticulum | 1.14.-.- | - | -
MAR06687 | 13-cis-retinoate + H+ + NADPH + O2 -> 5,8-epoxy-13-cis-retinoate + H2O + NADP+ | cytosol | 1.14.-.- | - | -
MAR06700 | H+ + NADPH + O2 + retinoate -> 4-hydroxy-all-trans-retinoate + H2O + NADP+ | cytosol | 1.14.-.- | - | -
MAR06702 | 4-hydroxy-all-trans-retinoate + H+ + NADPH + O2 -> 4-oxo-all-trans-retinoate + 2 H2O + NADP+ | cytosol | 1.14.-.- | - | -
MAR06701 | H+ + NADPH + O2 + retinoate -> 4-hydroxy-all-trans-retinoate + H2O + NADP+ | endoplasmic reticulum | 1.14.-.- | - | -
MAR06703 | 4-hydroxy-all-trans-retinoate + H+ + NADPH + O2 -> 4-oxo-all-trans-retinoate + 2 H2O + NADP+ | endoplasmic reticulum | 1.14.-.- | - | -

Genes: V3C99_013773, V3C99_013775, V3C99_015840, V3C99_016856, V3C99_004111, V3C99_007878, V3C99_015227, V3C99_013685, V3C99_013686, V3C99_014759, V3C99_014761, V3C99_015041, V3C99_015153, V3C99_007209, V3C99_007211, V3C99_007213, V3C99_007214, V3C99_007216, V3C99_007540